S-adenosylmethioninamine biosynthesis in Bathycoccus prasinos

Class: Amine and polyamine biosynthesis. Proteins placed by automatic annotation (unreviewed entries).

Sub-pathway: S-adenosylmethioninamine from S-adenosyl-L-methionine
Step 1 of 1: adenosylmethionine decarboxylase (EC 4.1.1.50). Genes: Bathy02g05490 (K8F0K1)
  S-adenosyl-L-methionine + H(+) = S-adenosyl 3-(methylsulfanyl)propylamine + CO2 [RHEA:15981]
